RNA processing > pre-mRNA splicing > spliceosome-associated non-snRNP MOS4-associated complex (MAC) > core components
Cucumis sativus L., MapMan bin assignment (PLAZA 5.0)

Identifier: 16.2.5.1
Parent bin: RNA processing > pre-mRNA splicing > spliceosome-associated non-snRNP MOS4-associated complex (MAC)
Child terms with annotated genes: RNA processing > pre-mRNA splicing > spliceosome-associated non-snRNP MOS4-associated complex (MAC) > core components > component MOS4 (1); RNA processing > pre-mRNA splicing > spliceosome-associated non-snRNP MOS4-associated complex (MAC) > core components > component CDC5/MAC1 (4); RNA processing > pre-mRNA splicing > spliceosome-associated non-snRNP MOS4-associated complex (MAC) > core components > component PRL1/MAC2 (1); RNA processing > pre-mRNA splicing > spliceosome-associated non-snRNP MOS4-associated complex (MAC) > core components > component MAC3 (1)

RNA processing > pre-mRNA splicing > spliceosome-associated non-snRNP MOS4-associated complex (MAC) > core components > component MOS4 (1):
- CsaV3_1G007020

RNA processing > pre-mRNA splicing > spliceosome-associated non-snRNP MOS4-associated complex (MAC) > core components > component CDC5/MAC1 (4):
CsaV3_1G045350, CsaV3_1G045340, CsaV3_7G031760, CsaV3_UNG002030

RNA processing > pre-mRNA splicing > spliceosome-associated non-snRNP MOS4-associated complex (MAC) > core components > component PRL1/MAC2 (1):
CsaV3_6G023930

RNA processing > pre-mRNA splicing > spliceosome-associated non-snRNP MOS4-associated complex (MAC) > core components > component MAC3 (1):
- CsaV3_3G011740
